Glyoxylate and dicarboxylate metabolism - Vescimonas coprocola
KEGG pathway vcop00630
Organism: Vescimonas coprocola (Prokaryotes > Bacteria > Clostridia > Vescimonas)
Genes are placed on KEGG's reference pathway by orthology. The organism may not use every step.
Class: Metabolism > Carbohydrate metabolism

## Reactions
  Acetyl-CoA => Acetoacetyl-CoA. 2 Acetyl-CoA <=> CoA + Acetoacetyl-CoA (R00238, EC 2.3.1.9). Catalysed by acetyl-CoA C-acetyltransferase: thl (MM50RIKEN_22850).
  2-Phosphoglycolate => Glycolate. 2-Phosphoglycolate + H2O <=> Glycolate + Orthophosphate (R01334, EC 3.1.3.18). Catalysed by phosphoglycolate phosphatase: MM50RIKEN_13660, MM50RIKEN_17490.
  Glycine => Ammonia. Glycine + Tetrahydrofolate + NAD+ <=> 5,10-Methylenetetrahydrofolate + Ammonia + CO2 + NADH + H+ (R01221, EC 1.4.1.27). Catalysed by glycine cleavage system P protein (glycine dehydrogenase) subunit 1: gcvP1 (MM50RIKEN_23510); glycine cleavage system P protein (glycine dehydrogenase) subunit 2: gcvPB (MM50RIKEN_23500); dihydrolipoyl dehydrogenase: lpdA (MM50RIKEN_23480); glycine cleavage system H protein: MM50RIKEN_23520.
  Acetyl-CoA + Oxaloacetate <=> Citrate. Citrate + CoA <=> Acetyl-CoA + H2O + Oxaloacetate (R00351, EC 2.3.3.1). Catalysed by citrate synthase: MM50RIKEN_16440.
  Citrate <=> cis-Aconitate. Citrate <=> cis-Aconitate + H2O (R01325, EC 4.2.1.3). Catalysed by aconitate hydratase: MM50RIKEN_16450.
  cis-Aconitate <=> Isocitrate. Isocitrate <=> cis-Aconitate + H2O (R01900, EC 4.2.1.3). Catalysed by aconitate hydratase: MM50RIKEN_16450.
  L-Glutamate => L-Glutamine. ATP + L-Glutamate + Ammonia <=> ADP + Orthophosphate + L-Glutamine (R00253, EC 6.3.1.2). Catalysed by glutamine synthetase: MM50RIKEN_09530.
  D-Glycerate => 2-Phospho-D-glycerate. D-Glycerate + ATP <=> 2-Phospho-D-glycerate + ADP (R08572, EC 2.7.1.165). Catalysed by glycerate 2-kinase: MM50RIKEN_19140.
  4-Hydroxy-2-oxoglutarate <=> Pyruvate + Glyoxylate (R00470, EC 4.1.3.42). Catalysed by 2-dehydro-3-deoxyphosphogluconate aldolase / (4S)-4-hydroxy-2-oxoglutarate aldolase: MM50RIKEN_06250, MM50RIKEN_01900.
